XMP biosynthesis via de novo pathway in Mycobacterium heckeshornense

Class: Purine metabolism. Proteins placed by automatic annotation (unreviewed entries).

Sub-pathway: XMP from IMP
Step 1 of 1: IMP dehydrogenase (EC 1.1.1.205). Genes: guaB (MHEC_39080, A0A2G8BIR1)
  IMP + NAD(+) + H2O = XMP + NADH + H(+) [RHEA:11708]
